Glycerolipid metabolism - Selaginella moellendorffii
KEGG pathway smo00561
Organism: Selaginella moellendorffii (Eukaryotes > Plants > other Vascular plants > Ferns)
Projected from a reference pathway through KEGG orthologs, so not all of it need apply to this organism.
Class: Metabolism > Lipid metabolism

## Triacylglycerol biosynthesis (module M00089, complete in this genome)
1) sn-Glycerol 3-phosphate => 1-Acyl-sn-glycerol 3-phosphate. sn-Glycerol 3-phosphate + Acyl-CoA <=> 1-Acyl-sn-glycerol 3-phosphate + CoA (R00851, EC 2.3.1.15). Catalysed by glycerol-3-phosphate O-acyltransferase: SELMODRAFT_132845, SELMODRAFT_134035; glycerol-3-phosphate O-acyltransferase 3/4: SELMODRAFT_133604, SELMODRAFT_152980; glycerol-3-phosphate acyltransferase: GPAT3-2 (SELMODRAFT_102257), SELMODRAFT_164779, GPAT2-1 (SELMODRAFT_170164), GPAT1-1 (SELMODRAFT_170165), GPAT1-2 (SELMODRAFT_184962), GPAT2-2 (SELMODRAFT_269600), GPAT3-1 (SELMODRAFT_80614).
2) 1-Acyl-sn-glycerol 3-phosphate => Phosphatidate. Phosphatidate + CoA <=> 1-Acyl-sn-glycerol 3-phosphate + Acyl-CoA (R02241, EC 2.3.1.51). Catalysed by 1-acyl-sn-glycerol-3-phosphate acyltransferase: SELMODRAFT_146229, SELMODRAFT_73982; lysocardiolipin and lysophospholipid acyltransferase: SELMODRAFT_270630, SELMODRAFT_437414; lysophosphatidic acid acyltransferase / lysophosphatidylinositol acyltransferase: SELMODRAFT_124776, SELMODRAFT_146320; TAG lipase / steryl ester hydrolase / phospholipase A2 / LPA acyltransferase: SELMODRAFT_116556, SELMODRAFT_236717.
3) Phosphatidate => 1,2-Diacyl-sn-glycerol. Phosphatidate + H2O <=> 1,2-Diacyl-sn-glycerol + Orthophosphate (R02239, EC 3.1.3.4). Catalysed by diacylglycerol diphosphate phosphatase / phosphatidate phosphatase: SELMODRAFT_116893, SELMODRAFT_117725, SELMODRAFT_57340, SELMODRAFT_79549, SELMODRAFT_84077, SELMODRAFT_96141.
4) 1,2-Diacyl-sn-glycerol => Triacylglycerol. Triacylglycerol + CoA <=> 1,2-Diacyl-sn-glycerol + Acyl-CoA (R02251, EC 2.3.1.20). Catalysed by diacylglycerol O-acyltransferase 1: TAG1-2 (SELMODRAFT_138381), SELMODRAFT_81638; diacylglycerol O-acyltransferase 2, plant: SELMODRAFT_172922, SELMODRAFT_96204; diacylglycerol O-acyltransferase 3, plant: SELMODRAFT_406024, SELMODRAFT_447731; diacylglycerol/phytol O-acyltransferase: SELMODRAFT_267179, SELMODRAFT_443086, SELMODRAFT_449106.

## Acylglycerol degradation (module M00098, complete in this genome)
1) Triacylglycerol => 1,2-Diacyl-sn-glycerol. Triacylglycerol + H2O <=> 1,2-Diacyl-sn-glycerol + Fatty acid (R02250, EC 3.1.1.3). Catalysed by TAG lipase / steryl ester hydrolase / phospholipase A2 / LPA acyltransferase: SELMODRAFT_116556, SELMODRAFT_236717.
2) 1,2-Diacyl-sn-glycerol => 1-Acylglycerol. 1,2-Diacyl-sn-glycerol + H2O <=> 1-Acylglycerol + Fatty acid (R02687, EC 3.1.1.3). Catalysed by TAG lipase / steryl ester hydrolase / phospholipase A2 / LPA acyltransferase: SELMODRAFT_116556, SELMODRAFT_236717.
3) 1-Acylglycerol => Glycerol. 1-Acylglycerol + H2O <=> Glycerol + Fatty acid (R01351, EC 3.1.1.23). Catalysed by acylglycerol lipase: SELMODRAFT_121858, SELMODRAFT_130247, SELMODRAFT_134203, SELMODRAFT_135519, SELMODRAFT_14581, SELMODRAFT_416768, SELMODRAFT_97826.

## Sulfoquinovosyldiacylglycerol (SQDG) biosynthesis, glucose-1P => SQDG (module M01048, complete in this genome)
1) D-Glucose 1-phosphate => UDP-glucose. UTP + D-Glucose 1-phosphate <=> Diphosphate + UDP-glucose (R00289, EC 2.7.7.9). Catalysed by UTP---glucose-1-phosphate uridylyltransferase: SELMODRAFT_150184, SELMODRAFT_159835.
2) UDP-glucose => UDP-6-sulfoquinovose. UDP-glucose + Sulfite <=> UDP-6-sulfoquinovose + H2O (R05775, EC 3.13.1.1). Catalysed by UDP-sulfoquinovose synthase: SELMODRAFT_179226, SELMODRAFT_234929.
3) UDP-6-sulfoquinovose + 1,2-Diacyl-sn-glycerol => Sulfoquinovosyldiacylglycerol. UDP-6-sulfoquinovose + 1,2-Diacyl-sn-glycerol <=> Sulfoquinovosyldiacylglycerol + UDP (R06867). Catalysed by sulfoquinovosyltransferase: Sqd2 (SELMODRAFT_170091).

## Further reactions
- sn-Glycerol 3-phosphate => Glycerol. sn-Glycerol 3-phosphate + H2O <=> Glycerol + Orthophosphate (R00841, EC 3.1.3.21). Catalysed by (DL)-glycerol-3-phosphatase: SELMODRAFT_108997, SELMODRAFT_93135.
- Glycerol => sn-Glycerol 3-phosphate. ATP + Glycerol <=> ADP + sn-Glycerol 3-phosphate (R00847, EC 2.7.1.30). Catalysed by glycerol kinase: SELMODRAFT_121015, SELMODRAFT_123030.
- 1,2-Diacyl-sn-glycerol => Phosphatidate. ATP + 1,2-Diacyl-sn-glycerol <=> ADP + Phosphatidate (R02240, EC 2.7.1.107). Catalysed by diacylglycerol kinase (ATP): SELMODRAFT_110542, SELMODRAFT_115839, SELMODRAFT_135099, SELMODRAFT_137118, SELMODRAFT_173850, SELMODRAFT_439175, SELMODRAFT_443412, SELMODRAFT_90522.
- 1,2-Diacyl-3-beta-D-galactosyl-sn-glycerol => Digalactosyl-diacylglycerol. 1,2-Diacyl-3-beta-D-galactosyl-sn-glycerol + UDP-alpha-D-galactose <=> Digalactosyl-diacylglycerol + UDP (R04469, EC 2.4.1.241). Catalysed by digalactosyldiacylglycerol synthase: Dgd (SELMODRAFT_130585).
- Digalactosyl-diacylglycerol => 1,2-Diacyl-3-beta-D-galactosyl-sn-glycerol. Digalactosyl-diacylglycerol + H2O <=> 1,2-Diacyl-3-beta-D-galactosyl-sn-glycerol + D-Galactose (R04470, EC 3.2.1.22). Catalysed by alpha-galactosidase: SELMODRAFT_108242, SELMODRAFT_112569, SELMODRAFT_163627, SELMODRAFT_180602, SELMODRAFT_232618, SELMODRAFT_446636, SELMODRAFT_78029, SELMODRAFT_78263, SELMODRAFT_78329, SELMODRAFT_83268, SELMODRAFT_85032, SELMODRAFT_86208.
- 1,2-Diacyl-3-beta-D-galactosyl-sn-glycerol => 1,2-Diacyl-3-O-[beta-D-galactosyl-(1->6)-beta-D-galactosyl]-sn-glycerol. 2 1,2-Diacyl-3-beta-D-galactosyl-sn-glycerol <=> 1,2-Diacyl-3-O-[beta-D-galactosyl-(1->6)-beta-D-galactosyl]-sn-glycerol + 1,2-Diacyl-sn-glycerol (R04472, EC 2.4.1.184). Catalysed by galactolipid galactosyltransferase: SELMODRAFT_110274, SELMODRAFT_135073, SELMODRAFT_183972, SELMODRAFT_935.
- 1,2-Diacyl-sn-glycerol => 1,2-Diacyl-3-beta-D-galactosyl-sn-glycerol. UDP-alpha-D-galactose + 1,2-Diacyl-sn-glycerol <=> UDP + 1,2-Diacyl-3-beta-D-galactosyl-sn-glycerol (R02691, EC 2.4.1.46). Catalysed by 1,2-diacylglycerol 3-beta-galactosyltransferase: MGD (SELMODRAFT_271007).
- 1,2-Diacyl-sn-glycerol => Triacylglycerol. Phospholipid + 1,2-Diacyl-sn-glycerol <=> Lysophospholipid + Triacylglycerol (R05333, EC 2.3.1.158). Catalysed by phospholipid:diacylglycerol acyltransferase: SELMODRAFT_164869, SELMODRAFT_171888.
- D-Glyceraldehyde <=> D-Glycerate. D-Glyceraldehyde + NAD+ + H2O <=> D-Glycerate + NADH + H+ (R01752, EC 1.2.1.3). Catalysed by aldehyde dehydrogenase (NAD+): SELMODRAFT_164447, SELMODRAFT_168397, SELMODRAFT_180171, SELMODRAFT_227647, SELMODRAFT_231526, SELMODRAFT_233128, SELMODRAFT_234195, SELMODRAFT_266598, SELMODRAFT_268146, SELMODRAFT_271300, SELMODRAFT_446800; aldehyde dehydrogenase family 7 member A1: SELMODRAFT_164276, SELMODRAFT_230941.
- D-Glycerate => 3-Phospho-D-glycerate. ATP + D-Glycerate <=> ADP + 3-Phospho-D-glycerate (R01514, EC 2.7.1.31). Catalysed by D-glycerate 3-kinase: SELMODRAFT_120297, SELMODRAFT_97903.
- Glycerol <=> D-Glyceraldehyde. Glycerol + NADP+ <=> D-Glyceraldehyde + NADPH + H+ (R01041, EC 1.1.1.2). Catalysed by alcohol dehydrogenase (NADP+): SELMODRAFT_116400, SELMODRAFT_141212, SELMODRAFT_148055, SELMODRAFT_159380, SELMODRAFT_187317, SELMODRAFT_270969, SELMODRAFT_429709, SELMODRAFT_441624, SELMODRAFT_78063, SELMODRAFT_85149, SELMODRAFT_86363.

## Modules complete in this genome
- Acylglycerol degradation (M00098)
- Triacylglycerol biosynthesis (M00089)
- Sulfoquinovosyldiacylglycerol (SQDG) biosynthesis, glucose-1P => SQDG (M01048)
